Transferases: acyltransferases (EC 2.3) in the metabolic network rhea_BIFLO of Bifidobacterium longum (strain NCC 2705)

- N(6)-L-threonylcarbamoyladenine synthase: adenosine(37) in tRNA + L-threonylcarbamoyladenylate <=> N(6)-L-threonylcarbamoyladenosine(37) in tRNA + AMP [generic compartment 1]. Genes: BL1457. EC 2.3.1.234
- 2,3,4,5-tetrahydropyridine-2,6-dicarboxylate N-succinyltransferase: succinyl-CoA + (S)-2,3,4,5-tetrahydrodipicolinate + H2O <=> CoA + (S)-2-succinylamino-6-oxoheptanedioate [generic compartment 1]. Genes: BL1734. EC 2.3.1.117
- glutamate N-acetyltransferase: N-acetyl-L-glutamate + L-ornithine <=> L-glutamate + N(2)-acetyl-L-ornithine [generic compartment 1]. Genes: BL1063. EC 2.3.1.35
- glucosamine-1-phosphate N-acetyltransferase: acetyl-CoA + alpha-D-glucosamine 1-phosphate <=> CoA + N-acetyl-alpha-D-glucosamine 1-phosphate + H(+) [generic compartment 1]. Genes: BL0964. EC 2.3.1.157
- amino-acid N-acetyltransferase: acetyl-CoA + L-glutamate <=> CoA + N-acetyl-L-glutamate + H(+) [generic compartment 1]. Genes: BL1063. EC 2.3.1.1
